Organism: Janibacter melonis. Proteins placed by automatic annotation (unreviewed entries).

Member: aconitate hydratase (EC 4.2.1.3). Genes: acnA (AWH69_11065, A0A176QB84)
  citrate = D-threo-isocitrate [RHEA:10336]
Member: 3-isopropylmalate dehydratase (EC 4.2.1.33). Genes: leuC (AWH69_09310, A0A176QAE6)
  (2R,3S)-3-isopropylmalate = (2S)-2-isopropylmalate [RHEA:32287]

Pathway: propanoate degradation (organic acid metabolism) in Janibacter melonis.
